Sec pathway in Skermanella pratensis W17

Genome GCF_008843145.1 (Alphaproteobacteria); 8 of 9 orthologous groups present.

- SecA, Preprotein translocase subunit SecA (COG0653): DPR14_RS02970 (WP_158043847.1, 904 aa)
- SecB, Preprotein translocase subunit SecB (COG1952): DPR14_RS26140 (WP_158047756.1, 155 aa)
- SecE, Preprotein translocase subunit SecE (COG0690): DPR14_RS18480 (WP_246148307.1, 49 aa)
- SecG, Protein translocase subunit SecG (COG1314): DPR14_RS13015 (WP_158045528.1, 112 aa)
- SecY, Preprotein translocase subunit SecY (COG0201): DPR14_RS05700 (WP_158044287.1, 447 aa)
- Srp, Signal recognition particle GTPase Srp/Ffh (COG0541): DPR14_RS18760 (WP_158046507.1, 454 aa)
- FtsY, Signal recognition particle GTPase FtsY (COG0552): DPR14_RS07640 (WP_158044614.1, 311 aa)
- YidC, Membrane protein insertase Oxa1/YidC/SpoIIIJ (COG0706): DPR14_RS21760 (WP_158047014.1, 581 aa)
Not found in this genome: Oxa1 (COG1422)
